# Photosynthesis > CAM/C4 photosynthesis

Organism: Phyllostachys edulis
Source: MapMan bin assignment (PLAZA 5.0)

Photosynthesis > CAM/C4 photosynthesis > phosphoenolpyruvate (PEP) carboxylase activity (16):
- PH02Gene29913
- PH02Gene05845
- PH02Gene39326
- PH02Gene29716
- PH02Gene31612
- PH02Gene19922
- PH02Gene17585
- PH02Gene19663
- PH02Gene09519
- PH02Gene08456
- PH02Gene40438
- PH02Gene36093
- PH02Gene49541
- PH02Gene37943
- PH02Gene31990
- PH02Gene00801

Photosynthesis > CAM/C4 photosynthesis > NAD-dependent malate dehydrogenase (4):
- PH02Gene01969
- PH02Gene20714
- PH02Gene22399
- PH02Gene24266

Identifier: 1.4
Parent bin: Photosynthesis
Child terms with annotated genes: Photosynthesis > CAM/C4 photosynthesis > phosphoenolpyruvate (PEP) carboxylase activity (16); Photosynthesis > CAM/C4 photosynthesis > NAD-dependent malate dehydrogenase (4)
